A KEGG organism pathway
Organism: Coccidioides posadasii (Eukaryotes > Fungi > Ascomycetes > Eurotiomycetes)
Projected from a reference pathway through KEGG orthologs, so not all of it need apply to this organism.

## Reactions
1D-myo-Inositol 3-phosphate => myo-Inositol. 1D-myo-Inositol 3-phosphate + H2O <=> myo-Inositol + Orthophosphate (R01187, EC 3.1.3.25). Catalysed by myo-inositol-1(or 4)-monophosphatase: CPC735_061520.
myo-Inositol + CDP-diacylglycerol => 1-Phosphatidyl-D-myo-inositol. CDP-diacylglycerol + myo-Inositol <=> CMP + 1-Phosphatidyl-D-myo-inositol (R01802, EC 2.7.8.11). Catalysed by CDP-diacylglycerol--inositol 3-phosphatidyltransferase: CPC735_010430.
1-Phosphatidyl-D-myo-inositol => 1,2-Diacyl-sn-glycerol + Inositol 1-phosphate. 1-Phosphatidyl-D-myo-inositol + H2O <=> Inositol 1-phosphate + 1,2-Diacyl-sn-glycerol (R03332, EC 3.1.4.11). Catalysed by phosphatidylinositol phospholipase C, delta: CPC735_032410.
Inositol 1-phosphate => myo-Inositol. Inositol 1-phosphate + H2O <=> myo-Inositol + Orthophosphate (R01185, EC 3.1.3.25). Catalysed by myo-inositol-1(or 4)-monophosphatase: CPC735_061520.
Phosphatidate => CDP-diacylglycerol. CTP + Phosphatidate <=> Diphosphate + CDP-diacylglycerol (R01799, EC 2.7.7.41). Catalysed by phosphatidate cytidylyltransferase: CPC735_040760.
1-Phosphatidyl-D-myo-inositol => 1-Phosphatidyl-1D-myo-inositol 4-phosphate. ATP + 1-Phosphatidyl-D-myo-inositol <=> ADP + 1-Phosphatidyl-1D-myo-inositol 4-phosphate (R03361, EC 2.7.1.67). Catalysed by phosphatidylinositol 4-kinase A: CPC735_044390; phosphatidylinositol 4-kinase type 2: CPC735_068520.
1-Phosphatidyl-1D-myo-inositol 4-phosphate => 1-Phosphatidyl-D-myo-inositol 4,5-bisphosphate. ATP + 1-Phosphatidyl-1D-myo-inositol 4-phosphate <=> ADP + 1-Phosphatidyl-D-myo-inositol 4,5-bisphosphate (R03469, EC 2.7.1.68). Catalysed by 1-phosphatidylinositol-4-phosphate 5-kinase: CPC735_057190.
1-Phosphatidyl-D-myo-inositol 4,5-bisphosphate => D-myo-Inositol 1,4,5-trisphosphate + 1,2-Diacyl-sn-glycerol. 1-Phosphatidyl-D-myo-inositol 4,5-bisphosphate + H2O <=> D-myo-Inositol 1,4,5-trisphosphate + 1,2-Diacyl-sn-glycerol (R03435, EC 3.1.4.11). Catalysed by phosphatidylinositol phospholipase C, delta: CPC735_032410.
myo-Inositol 4-phosphate => myo-Inositol. myo-Inositol 4-phosphate + H2O <=> myo-Inositol + Orthophosphate (R01186, EC 3.1.3.25). Catalysed by myo-inositol-1(or 4)-monophosphatase: CPC735_061520.
1D-myo-Inositol 1,3,4,6-tetrakisphosphate => 1D-myo-Inositol 1,3,4,5,6-pentakisphosphate. ATP + 1D-myo-Inositol 1,3,4,6-tetrakisphosphate <=> ADP + 1D-myo-Inositol 1,3,4,5,6-pentakisphosphate (R03478, EC 2.7.1.140). Catalysed by inositol-polyphosphate multikinase: CPC735_015670.
1D-myo-Inositol 1,3,4,5,6-pentakisphosphate => Phytic acid. Phytic acid + ADP <=> 1D-myo-Inositol 1,3,4,5,6-pentakisphosphate + ATP (R05202, EC 2.7.1.158). Catalysed by inositol-pentakisphosphate 2-kinase: CPC735_040610.
Phytic acid => 1-Diphosinositol pentakisphosphate. ATP + Phytic acid <=> ADP + 1-Diphosinositol pentakisphosphate (R05799, EC 2.7.4.24). Catalysed by inositol-hexakisphosphate/diphosphoinositol-pentakisphosphate 1-kinase: CPC735_061570.
1-Diphosinositol pentakisphosphate => 1D-myo-Inositol 1,5-bis(diphosphate) 2,3,4,6-tetrakisphosphate. ATP + 1-Diphosinositol pentakisphosphate <=> ADP + 1D-myo-Inositol 1,5-bis(diphosphate) 2,3,4,6-tetrakisphosphate (R10548, EC 2.7.4.21). Catalysed by inositol-hexakisphosphate 5-kinase: CPC735_023230.
Phytic acid => 5-PP-InsP5. ATP + Phytic acid <=> ADP + 5-PP-InsP5 (R09087, EC 2.7.4.21). Catalysed by inositol-hexakisphosphate 5-kinase: CPC735_023230.
5-PP-InsP5 => 1D-myo-Inositol 1,5-bis(diphosphate) 2,3,4,6-tetrakisphosphate. ATP + 5-PP-InsP5 <=> ADP + 1D-myo-Inositol 1,5-bis(diphosphate) 2,3,4,6-tetrakisphosphate (R08964, EC 2.7.4.24). Catalysed by inositol-hexakisphosphate/diphosphoinositol-pentakisphosphate 1-kinase: CPC735_061570.
1D-myo-Inositol 1,3,4,5-tetrakisphosphate => 1D-myo-Inositol 1,3,4,5,6-pentakisphosphate. ATP + 1D-myo-Inositol 1,3,4,5-tetrakisphosphate <=> ADP + 1D-myo-Inositol 1,3,4,5,6-pentakisphosphate (R10953, EC 2.7.1.151). Catalysed by inositol-polyphosphate multikinase: CPC735_015670.
D-myo-Inositol 1,4,5-trisphosphate => 1D-myo-Inositol 1,4,5,6-tetrakisphosphate. ATP + D-myo-Inositol 1,4,5-trisphosphate <=> ADP + 1D-myo-Inositol 1,4,5,6-tetrakisphosphate (R05800, EC 2.7.1.151). Catalysed by inositol-polyphosphate multikinase: CPC735_015670.
1D-myo-Inositol 1,4,5,6-tetrakisphosphate => 1D-myo-Inositol 1,3,4,5,6-pentakisphosphate. ATP + 1D-myo-Inositol 1,4,5,6-tetrakisphosphate <=> ADP + 1D-myo-Inositol 1,3,4,5,6-pentakisphosphate (R05801, EC 2.7.1.151). Catalysed by inositol-polyphosphate multikinase: CPC735_015670.
1-Phosphatidyl-D-myo-inositol 4,5-bisphosphate => 1-Phosphatidyl-1D-myo-inositol 4-phosphate. 1-Phosphatidyl-D-myo-inositol 4,5-bisphosphate + H2O <=> 1-Phosphatidyl-1D-myo-inositol 4-phosphate + Orthophosphate (R04404, EC 3.1.3.36). Catalysed by inositol polyphosphate 5-phosphatase INPP5B/F: CPC735_027110; synaptojanin: CPC735_044440.
1-Phosphatidyl-D-myo-inositol => 1-Phosphatidyl-1D-myo-inositol 3-phosphate. ATP + 1-Phosphatidyl-D-myo-inositol <=> ADP + 1-Phosphatidyl-1D-myo-inositol 3-phosphate (R03362, EC 2.7.1.137). Catalysed by phosphatidylinositol 3-kinase: CPC735_031980.
1-Phosphatidyl-1D-myo-inositol 3-phosphate => 1-Phosphatidyl-1D-myo-inositol 3,5-bisphosphate. ATP + 1-Phosphatidyl-1D-myo-inositol 3-phosphate <=> ADP + 1-Phosphatidyl-1D-myo-inositol 3,5-bisphosphate (R05802, EC 2.7.1.150). Catalysed by 1-phosphatidylinositol-3-phosphate 5-kinase: CPC735_020730.
1-Phosphatidyl-1D-myo-inositol 3,5-bisphosphate => 1-Phosphatidyl-1D-myo-inositol 5-phosphate. 1-Phosphatidyl-1D-myo-inositol 3,5-bisphosphate + H2O <=> 1-Phosphatidyl-1D-myo-inositol 5-phosphate + Orthophosphate (R10928, EC 3.1.3.95). Catalysed by myotubularin-related protein 6/7/8: CPC735_004420.
Phosphatidylinositol-3,4,5-trisphosphate => 1-Phosphatidyl-1D-myo-inositol 3,4-bisphosphate. Phosphatidylinositol-3,4,5-trisphosphate + H2O <=> 1-Phosphatidyl-1D-myo-inositol 3,4-bisphosphate + Orthophosphate (R09827, EC 3.1.3.36). Catalysed by inositol polyphosphate 5-phosphatase INPP5B/F: CPC735_027110; synaptojanin: CPC735_044440.
1-Phosphatidyl-1D-myo-inositol 4-phosphate => 1,2-Diacyl-sn-glycerol + 1D-myo-Inositol 1,4-bisphosphate. 1-Phosphatidyl-1D-myo-inositol 4-phosphate + H2O <=> 1D-myo-Inositol 1,4-bisphosphate + 1,2-Diacyl-sn-glycerol (R10952, EC 3.1.4.11). Catalysed by phosphatidylinositol phospholipase C, delta: CPC735_032410.
1-Phosphatidyl-1D-myo-inositol 4-phosphate => 1-Phosphatidyl-D-myo-inositol. 1-Phosphatidyl-1D-myo-inositol 4-phosphate + H2O <=> 1-Phosphatidyl-D-myo-inositol + Orthophosphate (R11680, EC 3.1.3.-). Catalysed by phosphatidylinositol 4-phosphatase: CPC735_063290.
1-Phosphatidyl-D-myo-inositol => 1-Phosphatidyl-1D-myo-inositol 5-phosphate. ATP + 1-Phosphatidyl-D-myo-inositol <=> ADP + 1-Phosphatidyl-1D-myo-inositol 5-phosphate (R10951, EC 2.7.1.150). Catalysed by 1-phosphatidylinositol-3-phosphate 5-kinase: CPC735_020730.

## Other genes on the map
CPC735_016210: Protein kinase C-like, putative [K02677; EC 2.7.11.13]
CPC735_040420: Calmodulin, putative [K02183]

This pathway is Phosphatidylinositol signaling system - Coccidioides posadasii.
KEGG pathway cpw04070
Class: Environmental Information Processing > Signal transduction
